Archaeal ribosomal proteins in Methanomassiliicoccales archaeon LGM-DZ1

Genome GCA_030168595.1 (Thermoplasmatota); 26 of 33 orthologous groups present.

- Rpl7Ae, Ribosomal protein L7Ae (RNA K-turn-binding protein) (COG1358): O8W32_04895 (WII08512.1, 121 aa)
- RPP1A, Ribosomal protein L12E/L44/L45/RPP1/RPP2 (COG2058): O8W32_05175 (WII08565.1, 103 aa)
- RPL15A, Ribosomal protein L15E (COG1632): O8W32_04110 (WII10009.1, 207 aa)
- RPL18A, Ribosomal protein L18E (COG1727): O8W32_06420 (WII08804.1, 122 aa)
- RPL19A, Ribosomal protein L19E (COG2147): O8W32_06950 (WII08903.1, 152 aa)
- RPL20A, Ribosomal protein L20A (L18A) (COG2157): O8W32_05445 (WII08618.1, 74 aa)
- RPL21A, Ribosomal protein L21E (COG2139): O8W32_06160 (WII08754.1, 97 aa)
- RPL24A, Ribosomal protein L24E (COG2075): O8W32_04885 (WII08510.1, 78 aa)
- RPL30E, Ribosomal protein L30E (COG1911): O8W32_04630 (WII08463.1, 93 aa)
- RPL31A, Ribosomal protein L31E (COG2097): O8W32_00960 (WII09414.1, 90 aa)
- Rpl32e, Ribosomal protein L32E (COG1717): O8W32_06945 (WII08902.1, 224 aa)
- RPL43A, Ribosomal protein L37AE/L43A (COG1997): O8W32_03700 (WII09933.1, 104 aa)
- RPL37A, Ribosomal protein L37E (COG2126): O8W32_07235 (WII08957.1, 56 aa)
- RPL39, Ribosomal protein L39E (COG2167): O8W32_00965 (WII09415.1, 43 aa)
- RPL40A, Ribosomal protein L40E (COG1552): O8W32_02910 (WII09792.1, 49 aa)
- RPL42A, Ribosomal protein L44E (COG1631): O8W32_03795 (WII09952.1, 92 aa)
- RPS3A, Ribosomal protein S3AE (COG1890): O8W32_07170 (WII08945.1, 271 aa)
- RPS4A, Ribosomal protein S4E (COG1471): O8W32_06920 (WII08897.1, 235 aa)
- RPS6A, Ribosomal protein S6E (S10) (COG2125): O8W32_04865 (WII08506.1, 132 aa)
- RPS8A, Ribosomal protein S8E (COG2007): O8W32_03630 (WII09921.1, 126 aa)
- RPS17A, Ribosomal protein S17E (COG1383): O8W32_04480 (WII08433.1, 63 aa)
- RPS19A, Ribosomal protein S19E (S16A) (COG2238): O8W32_00975 (WII09417.1, 143 aa)
- RPS24A, Ribosomal protein S24E (COG2004): O8W32_03040 (WII09815.1, 110 aa)
- RPS27ae, Ribosomal protein S27AE (COG1998): O8W32_03035 (WII09814.1, 64 aa)
- RPS27A, Ribosomal protein S27E (COG2051): O8W32_03800 (WII09953.1, 55 aa)
- RPS28A, Ribosomal protein S28E/S33 (COG2053): O8W32_04890 (WII08511.1, 71 aa)
Not found in this genome: RPL13 (COG4352), RPL14A (COG2163), RPL34A (COG2174), Rpl35A (COG2451), RPS25 (COG4901), RPS26B (COG4830), RPS30 (COG4919)
